Cationic antimicrobial peptide (CAMP) resistance - Clostridium saccharobutylicum
KEGG pathway csb01503
Organism: Clostridium saccharobutylicum (Prokaryotes > Bacteria > Clostridia > Clostridium)
Genes are placed on KEGG's reference pathway by orthology. The organism may not use every step.
Class: Human Diseases > Drug resistance: antimicrobial

Cationic antimicrobial peptides (CAMPs) play an important role in host defense against microbial infection and are key components of the innate immune response. These are found among all classes of life ranging from prokaryotes to humans. In addition to the natural peptides, thousands of synthetic variants have been produced. CAMPs weaken the integrity of the bacterial inner and outer membranes and subsequently kill bacterial cells. On the other hand, bacteria have developed a number of mechanisms against CAMPs. These resistance mechanisms include decreased affinity to CAMPs by substitution of anionic cell surface constituents with cationic molecules; biosynthesis and crosslinking of cell envelope components; external trapping mechanisms that bind or neutralize the CAMPs by direct secretion of proteins, or the release of CAMPs binding molecules from the host cell surface; membrane efflux pumps; and production of peptidases.

## Interactions and regulation (reference wiring, genes placed by orthology)
mdtA/CLSA_c16380 [acrA]/CLSA_c37150 [acrA] binds nolG1/nolG2/nolG3.
dltD binds dltB.
CLSA_c43220 [dltC] binds D-Alanine.

## Genes
cwlD (CLSA_c02390): N-acetylmuramoyl-L-alanine amidase CwlD [K01448; EC 3.5.1.28]
CLSA_c04410: hypothetical protein [K01448; EC 3.5.1.28]
CLSA_c19400: cell wall hydrolase/autolysin [K01448; EC 3.5.1.28]
CLSA_c41330: N-acetylmuramoyl-L-alanine amidase [K01448; EC 3.5.1.28]
CLSA_c41530: N-acetylmuramoyl-L-alanine amidase [K01448; EC 3.5.1.28]
yrvJ (CLSA_c44990): putative N-acetylmuramoyl-L-alanine amidase YrvJ [K01448; EC 3.5.1.28]
htrB (CLSA_c04750): serine protease Do-like HtrB [K04771; EC 3.4.21.107]
CLSA_c16380: RND family efflux transporter, MFP subunit [K03585]
CLSA_c37150: RND family efflux transporter, MFP subunit [K03585]
mdtA (CLSA_c37550): multidrug resistance protein MdtA [K03585]
nolG1 (CLSA_c16390): nodulation protein NolG [K18138]
nolG2 (CLSA_c37160): nodulation protein NolG [K18138]
nolG3 (CLSA_c37540): nodulation protein NolG [K18138]
dltA (CLSA_c43240): D-alanine--poly(phosphoribitol) ligase subunit 1 [K03367; EC 6.1.1.13]
dltB (CLSA_c43230): protein DltB [K03739]
CLSA_c43220: D-alanine--poly(phosphoribitol) ligase, subunit 2 [K14188; EC 6.1.1.13]
dltD (CLSA_c43260): D-alanyl-lipoteichoic acid biosynthesis protein DltD [K03740]
mprF (CLSA_c04230): phosphatidylglycerol lysyltransferase MprF [K14205; EC 2.3.2.3]
